Organism: Kalanchoe laxiflora
Source: KlaxifloraCyc enzyme list, placed on PMN pathways by enzyme name (computationally predicted pathway/genome database)

Steps:
1. cycloartenol + NADPH + H+ => 24(25)-dihydrocycloartenol + NADP+ (EC 1.3.1.72)
   no enzyme is linked to this step in the database
2. 24(25)-dihydrocycloartenol + 6 ferrocytochrome b5 + 3 dioxygen + 5 H+ => (3β,9β)-4α-demethyl-4α-carboxy-9,19-cyclolanost-3-ol + 6 ferricytochrome b5 + 4 H2O (EC 1.14.18.9)
   no enzyme is linked to this step in the database
3. (3β,9β)-4α-demethyl-4α-carboxy-9,19-cyclolanost-3-ol + NAD+ => 31-norcycloartanone + NADH + CO2 (EC 1.1.1.418)
   no enzyme is linked to this step in the database
4. 31-norcycloartanone + NADPH + H+ => 31-norcycloartanol + NADP+ (EC 1.1.1.270)
   no enzyme is linked to this step in the database
5. 31-norcycloartanol => 4α,14α-dimethyl-cholesta-8-enol (EC 5.5.1.9)
   no enzyme is linked to this step in the database
6. 4α,14α-dimethyl-cholesta-8-enol + 3 dioxygen + 3 reduced [NADPH-hemoprotein reductase] => 4α-methyl-cholesta-8,14-dienol + formate + 4 H2O + 3 oxidized [NADPH-hemoprotein reductase] + H+ (EC 1.14.14.154)
   no enzyme is linked to this step in the database
7. 4α-methyl-cholesta-8,14-dienol + NADPH + H+ => 4α-methyl-cholesta-8-enol + NADP+ (EC 1.3.1.70)
   no enzyme is linked to this step in the database
8. 4α-methyl-cholesta-8-enol <=> 4α-methyl-5α-cholest-7-en-3β-ol (EC 5.3.3.5)
   no enzyme is linked to this step in the database
9. 4α-methyl-5α-cholest-7-en-3β-ol + 6 ferrocytochrome b5 + 3 dioxygen + 5 H+ => 4α-carboxy-5α-cholest-7-en-3β-ol + 6 ferricytochrome b5 + 4 H2O (EC 1.14.18.M9)
   no enzyme is linked to this step in the database
10. 4α-carboxy-5α-cholest-7-en-3β-ol + NAD+ => lathosterone + NADH + CO2 (EC 1.1.1.418)
   no enzyme is linked to this step in the database
11. lathosterone + NADPH + H+ => lathosterol + NADP+ (EC 1.1.1.270)
   no enzyme is linked to this step in the database
12. lathosterol + 2 ferrocytochrome b5 + dioxygen + 2 H+ => 7-dehydrocholesterol + 2 ferricytochrome b5 + 2 H2O (EC 1.14.19.20)
   no enzyme is linked to this step in the database
13. 7-dehydrocholesterol + NADPH + H+ => cholesterol + NADP+ (EC 1.3.1.21)
   enzyme: 7-dehydrocholesterol reductase, encoded by Kalax.0179s0005, Kalax.0510s0022

Genes (2): Kalax.0179s0005, Kalax.0510s0022

The pathway described above is: cholesterol biosynthesis (plants, early side-chain reductase)

Identifier: PWY18C3-1
Pathway class: Sterol Biosynthesis
Linked pathways: cycloartenol -> cycloartenol biosynthesis; cholesterol -> solasodine and soladulcidine biosynthesis
Expected taxonomic range: Viridiplantae
Expected taxonomic range: Viridiplantae
References: PMID 4207200, 10852933, 25556315, 11393511, 20935049, 11125077, 11519011, 12692338, 12226510, 23717318, 17157337, 16298403, 23788733, 22180624, 17090106, 23473422, 21902244, 26671544, 26276843, 8031136, 21147141, 26876023, 28005066, 25217510

Summary (from the reference record of this pathway):
Until recently the biosynthesis of cholesterol in plants was poorly understood and only a few enzymes involved in this pathway had been characterized [PMID 25217510]. On the other hand, this pathway has been elucidated in much more detail in animals (see for instance superpathway of cholesterol biosynthesis) [PMID 21902244]. Cholesterol has been found in plants at much lower concentrations than in animals, i.e. 1-2% of the total sterols but can accumulate to significant higher levels in Solanaceae. The more prominent sterols in plants, which have been investigated in more detail are the phytosterols (C24-alkylsterols), (see phytosterol biosynthesis (plants)). The observation that cholesterol level and steroidal glycoalkaloid biosynthesis in potato appeared to be connected confirmed previous results and laid the foundation to studies that implicated the involvement of cholesterol in the biosynthesis of steroidal glycoalkaloids [PMID 23473422]. Because of their adverse effects in human diet steroidal glycoalkaloids are considered a health threat [PMID 17090106], a fact which in view of the advantageous pharmaceutical properties of steroidal glycoalkaloids resulted in considerable efforts to elucidate the underlying pathways of cholesterol, α-tomatine in tomato (see solasodine and soladulcidine biosynthesis, α-tomatine biosynthesis) [PMID 22180624, 23788733] and α-chaconine and α-solanine in potato (see α-solanine/α-chaconine biosynthesis) [PMID 16298403, 17157337]. Furthermore, cholesterol is an important component of membranes and protective surface layers and gives rise to phytoecdysteroids [PMID 11393511, 25556315]. The finding that cholesterol is usually present in plants in only diminutive amounts but rises to significant higher levels in members of the Solaneceae family suggests that the biosynthesis of cholesterol in those species might be distinct from that of other plants. For instance, in Nicotiana benthamiana the level of cholesterol reaches up to 12% of the total sterols in this plant [PMID 26671544]. The cholesterol biosynthetic pathway is the gateway to various steroids and vitamins, e.g. vitamin D3 (see vitamin D3 biosynthesis) [PMID 23717318]. Metabolic intermediates such as cycloartenol and desmosterol are branching points that either give way to plant C-24 alkylsterols (see phytosterol biosynthesis (plants)) or cholesterol. That depends on the activity of basically two enzymes competing for those substrates, i.e. the sterol C-24 methyltransferase 1 which steers the flux of carbon towards C-24 alkylsterols and in doing so lowers cholesterol biosynthesis [PMID 10852933, 12226510, 12692338] and the sterol side chain reductase (SSR2) which has been shown to form respective precursor and cholesterol by reducing the side chain of cycloartenol and desmosterol [PMID 25217510]. Using the human 24-dehydrocholesterol reductase (DHCR24) [PMID 11519011] as probe and performing an blast against the potato unigene database [PMID 11125077] and the tomato database [PMID 20935049] resulted in the identification of cDNA's (SSR2s) which encoded sterol side chain reductases in potato and tomato able to carry out the reduction of cycloartenol to form cycloartanol and desmosterol to yield cholesterol, respectively [PMID 25217510]. The SSR2 cDNA of tomato was then used in a similar fashion to identify the entire set of cholesterogenesis genes in Solanum lycopersicum and Nicotiana benthamiana, and translating this information into the reaction sequence required for the biosynthesis of cholesterol in plants [PMID 28005066, 26876023]. It was found that the catalyzing proteins of this pathway often are promiscuous and are active in related pathways such as phytosterol biosynthesis (plants) as well. This is in accordance with the evolutionary 'patchwork' hypothesis, proposing that ancestral enzymes with low substrate specificity develop narrower specificities through duplication and diversification over time, which eventually result in the genesis of new pathways with enzymes of new catalytic properties [PMID 4207200, 26276843]. This is exemplified by the C4-demethylation complex formed by sterol methyl oxidases (SMO's), 3β-hydroxysteroid dehydrogenase/C4-decarboxylase (3βHSD), and 3-oxosteroid reductase (SDR) [PMID 8031136, 21902244, 21147141]. In the cholesterol biosynthesis (plants) the tomato and Nicotiana benthamiana SMO3 and 4 encoded proteins have been found to be specific for this pathway, whereas the SMO1 and 2 encoded proteins are catalyzing reactions in the phytosterol biosynthesis (plants). Since both groups of SMO's are in a multi-enzyme complex with the promiscuous 3βHSD and SDR encoded proteins, the specificity of the SMO's determines in what pathway, cholesterol biosynthesis (plants) or phytosterol biosynthesis (plants), those enzyme complexes operate [PMID 28005066, 26876023].
